One subsystem of EMBL GEMs Endozoicomonas atrinae WP70, a genome-scale metabolic model of Endozoicomonas atrinae WP70: 5 reactions and 3 genes.
The model file names no subsystems; reactions are grouped by the subsystem or pathway that their identifiers have in BiGG, VMH, KEGG or MetaCyc, so a group may be only a fragment of its pathway.

1. 3-hydroxyacyl-CoA dehydratase (3-hydroxyisobutyryl-CoA) (mitochondria), EC 4.2.1.17
   H2O + 2-Methylprop-2-enoyl-CoA -> (S)-3-Hydroxyisobutyryl-CoA  (cytosol)

2. 2 Methylprop 2 enoyl CoA  2 Methylbut 2 enoyl CoA, EC 4.2.1.17
   H2O + Trans-2-Methylbut-2-enoyl-CoA <-> (S)-3-Hydroxy-2-methylbutyryl-CoA  (cytosol)
   Genes: WP_066014740.1

3. 3 hydroxyacyl CoA dehydrogenase  2 Methylacetoacetyl CoA, EC 1.1.1.35
   NAD+ + (S)-3-Hydroxy-2-methylbutyryl-CoA <-> H+ + NADH + 2-Methyl-3-acetoacetyl-CoA  (cytosol)

4. 2-Methylacetyl-CoA thiolase, EC 2.3.1.9
   CoA + 2-Methyl-3-acetoacetyl-CoA -> Acetyl-CoA + Propanoyl-CoA  (cytosol)
   Genes: WP_066014831.1 or WP_066015548.1

5. 2-oxoisovalerate dehydrogenase (acylating; 3-methyl-2-oxopentanoate), EC 1.2.1.25
   (S)-3-Methyl-2-oxopentanoate + CoA + NAD+ -> CO2 + NADH + 2-Methylbutanoyl-CoA  (cytosol)

Subsystem: Valine, leucine and isoleucine degradation